Organism: Phyllostachys edulis
Source: MapMan bin assignment (PLAZA 5.0)

Substrate adaptor of SCF E3 ubiquitin ligase complex (5):
PH02Gene02722 PH02Gene26048 PH02Gene05428 PH02Gene24745 PH02Gene44375

Regulator protein (2):
PH02Gene29623, PH02Gene42221

MapMan bin: External stimuli response > light > UV-A/blue light > zeitlupe-mediated photoperception
Identifier: 26.1.2.3
Parent bin: External stimuli response > light > UV-A/blue light
Child terms with annotated genes: External stimuli response > light > UV-A/blue light > zeitlupe-mediated photoperception > substrate adaptor of SCF E3 ubiquitin ligase complex (ADO) (5); External stimuli response > light > UV-A/blue light > zeitlupe-mediated photoperception > regulator protein (GIGANTEA) (2)
